Predicted complex CIMIP5-GNPNAT1-HYCC2-TXN2
Organism: Homo sapiens
Complex Portal accession: CPX-17875

Components:
- HYCC2 (Hyccin 2, UniProt Q8IXS8)
- GNPNAT1 (Glucosamine 6-phosphate N-acetyltransferase, UniProt Q96EK6)
- CIMIP5 (Ciliary microtubule inner protein 5, UniProt Q96LR7)
- TXN2 (Thioredoxin, mitochondrial, UniProt Q99757)

hu.MAP: huMAP3_09892.1
Evidence: machine learning method evidence used in automatic assertion (ECO:0008004)